Bacterial secretion system - Paralcaligenes sp. KSB-10
KEGG pathway park03070
Organism: Paralcaligenes sp. KSB-10 (Prokaryotes > Bacteria > Betaproteobacteria > Paralcaligenes)
Projected from a reference pathway through KEGG orthologs, so not all of it need apply to this organism.
Class: Environmental Information Processing > Membrane transport

Gram-negative bacteria secrete a wide range of proteins whose functions include biogenesis of organelles, such as pilli and flagella, nutrient acquisition, virulence, and efflux of drugs and other toxins. Six distinct secretion systems have been shown to mediate protein export through the inner and outer membranes of Gram-negative bacteria. These pathways are highly conserved throughout the Gram-negative bacterial species. In Gram-positive bacteria, secreted proteins are commonly translocated across the single membrane by the Sec pathway or the two-arginine (Tat) pathway.

## Genes
  secD (LSG25_10810): protein translocase subunit SecD [K03072]
  secF (LSG25_10815): protein translocase subunit SecF [K03074]
  secE (LSG25_16215): preprotein translocase subunit SecE [K03073]
  secG (LSG25_09810): preprotein translocase subunit SecG [K03075]
  secY (LSG25_16590): preprotein translocase subunit SecY [K03076]
  yajC (LSG25_10805): preprotein translocase subunit YajC [K03210]
  yidC (LSG25_15915): membrane protein insertase YidC [K03217]
  secA (LSG25_08065): preprotein translocase subunit SecA [K03070; EC 7.4.2.8]
  ftsY (LSG25_19520): signal recognition particle-docking protein FtsY [K03110]
  secB (LSG25_12440): protein-export chaperone SecB [K03071]
  ffh (LSG25_19100): signal recognition particle protein [K03106; EC 3.6.5.4]
  tatA (LSG25_14725): Sec-independent protein translocase subunit TatA [K03116]
  tatB (LSG25_14730): Sec-independent protein translocase protein TatB [K03117]
  tatC (LSG25_14735): twin-arginine translocase subunit TatC [K03118]
  LSG25_18965: transglycosylase SLT domain-containing protein [K03194]
  LSG25_07310: type VI secretion system Vgr family protein [K11904]
  LSG25_07285: Hcp family type VI secretion system effector [K11903]
  LSG25_07350: SPOR domain-containing protein [K11891]
  LSG25_07345: DotU family type IV/VI secretion system protein [K11892]
  tssH (LSG25_07305): type VI secretion system ATPase TssH [K11907]
